(R)-mevalonate biosynthesis in Vanessa tameamea

Class: Metabolic intermediate biosynthesis. Proteins placed by automatic annotation (unreviewed entries).

Sub-pathway: (R)-mevalonate from acetyl-CoA
Step 2 of 3: hydroxymethylglutaryl-CoA synthase (EC 2.3.3.10). Genes: LOC113400165 (A0A8B8IGH6)
  acetoacetyl-CoA + acetyl-CoA + H2O = (3S)-3-hydroxy-3-methylglutaryl-CoA + CoA + H(+) [RHEA:10188]
Step 3 of 3: hydroxymethylglutaryl-CoA reductase (NADPH) (EC 1.1.1.34). Genes: Hmgcr (A0A8B8I2K6)
  (R)-mevalonate + 2 NADP(+) + CoA = (3S)-3-hydroxy-3-methylglutaryl-CoA + 2 NADPH + 2 H(+) [RHEA:15989]
